Organism: Lolium perenne
Source: MapMan bin assignment (PLAZA 5.0)

Reverse transcriptase protein component TERT (1):
V3.Lp_chr7_0.1G2936

Associated component POT (1):
V3.Lp_chr2_0G15566

Associated TERT:POT-interacting component ARM (1):
V3.Lp_chr6_0G16652

MapMan bin: Cell cycle organisation > DNA replication > telomere replication > telomerase ribonucleoprotein complex
Identifier: 13.2.5.1
Parent bin: Cell cycle organisation > DNA replication > telomere replication
Child terms with annotated genes: Cell cycle organisation > DNA replication > telomere replication > telomerase ribonucleoprotein complex > reverse transcriptase protein component TERT (1); Cell cycle organisation > DNA replication > telomere replication > telomerase ribonucleoprotein complex > associated component POT (1); Cell cycle organisation > DNA replication > telomere replication > telomerase ribonucleoprotein complex > associated TERT:POT-interacting component ARM (1)
